A KEGG organism pathway
Organism: Vibrio navarrensis (Prokaryotes > Bacteria > other Gammaproteobacteria > Vibrio)
Projected from a reference pathway through KEGG orthologs, so not all of it need apply to this organism.
Only part of this genome's gene assignments is listed here.

Reactions
* Palmitoyl-CoA => Hexadecanoic acid. Palmitoyl-CoA + H2O <=> CoA + Hexadecanoic acid (R01274, EC 3.1.2.2, 3.1.2.20, 3.1.2.-). Catalysed by acyl-CoA thioesterase I: tesA (IF132_03950); acyl-CoA thioesterase II: tesB (IF132_10580); acyl-CoA thioesterase: yciA (IF132_09570).

This pathway is Biosynthesis of unsaturated fatty acids - Vibrio navarrensis.
KEGG pathway vnv01040
Class: Metabolism > Lipid metabolism
